Coenzyme A biosynthesis in Ferroacidibacillus organovorans

Class: Cofactor biosynthesis. Proteins placed by automatic annotation (unreviewed entries).

Sub-pathway: CoA from (R)-pantothenate
Step 1 of 5: pantothenate kinase (EC 2.7.1.33). Genes: coaX (ATW55_00795, A0A117SY81), coaX (B2M26_14245, A0A162UQU6)
  (R)-pantothenate + ATP = (R)-4'-phosphopantothenate + ADP + H(+) [RHEA:16373]
Step 3 of 5: phosphopantothenoylcysteine decarboxylase (EC 4.1.1.36); phosphopantothenate--cysteine ligase (CTP) (EC 6.3.2.5). Genes: coaBC (ATW55_06860, A0A101XQH6), coaBC (B2M26_07675, A0A162SEJ7)
  N-[(R)-4-phosphopantothenoyl]-L-cysteine + H(+) = (R)-4'-phosphopantetheine + CO2 [RHEA:16793]
  (R)-4'-phosphopantothenate + L-cysteine + CTP = N-[(R)-4-phosphopantothenoyl]-L-cysteine + CMP + diphosphate + H(+) [RHEA:19397]
Step 4 of 5: pantetheine-phosphate adenylyltransferase (EC 2.7.7.3). Genes: coaD (ATW55_06945, A0A101XQI6), coaD (B2M26_07580, A0A1V4ETB4)
  (R)-4'-phosphopantetheine + ATP + H(+) = 3'-dephospho-CoA + diphosphate [RHEA:19801]
Step 5 of 5: dephospho-CoA kinase (EC 2.7.1.24). Genes: coaE (ATW55_12145, A0A101XT78), coaE (B2M26_12900, A0A1V4ER26)
  3'-dephospho-CoA + ATP = ADP + CoA + H(+) [RHEA:18245]
